Pathway: C5-Branched dibasic acid metabolism - Candidatus Vallotiella hemipterorum
KEGG pathway vtr00660
Organism: Candidatus Vallotiella hemipterorum (Prokaryotes > Bacteria > Betaproteobacteria > Vallotiella)
The steps and any description are KEGG's general ones. This genome's genes are matched to them by orthology.
Class: Metabolism > Carbohydrate metabolism

Isoleucine biosynthesis, pyruvate => 2-oxobutanoate (module M00535, partly present)
Step 1: Pyruvate => (R)-2-Methylmalate. Reaction R07399. No gene is listed for this step.
Step 2: (R)-2-Methylmalate <=> 2-Methylmaleate. (R)-2-Methylmalate <=> 2-Methylmaleate + H2O (R03896, EC 4.2.1.35). Catalysed by 3-isopropylmalate/(R)-2-methylmalate dehydratase large subunit: leuC (MYVALT_F_02060); 3-isopropylmalate/(R)-2-methylmalate dehydratase small subunit: leuD (MYVALT_F_02070).
Step 3: 2-Methylmaleate <=> D-erythro-3-Methylmalate. 2-Methylmaleate + H2O <=> D-erythro-3-Methylmalate (R03898, EC 4.2.1.35). Catalysed by 3-isopropylmalate/(R)-2-methylmalate dehydratase large subunit: leuC; 3-isopropylmalate/(R)-2-methylmalate dehydratase small subunit: leuD.
Step 4: D-erythro-3-Methylmalate <=> 2-Oxobutanoate. 2-Oxobutanoate + CO2 + NADH + H+ <=> D-erythro-3-Methylmalate + NAD+ (R00994, EC 1.1.1.85). Catalysed by 3-isopropylmalate dehydrogenase: leuB (MYVALT_F_02080).

Further reactions
  Pyruvate => (S)-2-Acetolactate. (S)-2-Acetolactate + CO2 <=> 2 Pyruvate (R00226, EC 2.2.1.6). Catalysed by acetolactate synthase I/II/III large subunit: ilvI (MYVALT_F_01680); acetolactate synthase I/III small subunit: ilvH (MYVALT_F_01690).
  Itaconate <=> Itaconyl-CoA. ATP + Itaconate + CoA <=> ADP + Orthophosphate + Itaconyl-CoA (R02404, EC 6.2.1.5). Catalysed by succinyl-CoA synthetase alpha subunit: sucD (MYVALT_G_01720); succinyl-CoA synthetase beta subunit: sucC (MYVALT_G_01710).

Compounds on the reference map, across all species
Pyruvate; Acetyl-CoA; L-Glutamate; 2-Oxoglutarate; Acetate; Glyoxylate; Propanoyl-CoA; 2-Oxobutanoate; cis-Aconitate; Itaconate; Itaconyl-CoA; 4-Methylene-L-glutamate; (R)-Acetoin; (3S)-Citramalyl-CoA; 4-Methylene-L-glutamine; Mesaconate; 2-Methylmaleate; trans-Aconitate; (R)-2-Methylmalate; (S)-2-Methylmalate; 2-Hydroxyglutarate; Propanoyl phosphate; L-threo-3-Methylaspartate; (S)-2-Acetolactate; L-erythro-3-Methylmalyl-CoA; 2-Methylfumaryl-CoA; L-threo-3-Methylmalate; Methyloxaloacetate; D-threo-3-Methylmalate; D-erythro-3-Methylmalate; Parapyruvate; 4-Hydroxy-4-methylglutamate; 4-Methylene-2-oxoglutarate; 4-Methyl-L-glutamate; 2-Hydroxyparaconate

Related pathways
  Glycolysis / Gluconeogenesis; Citrate cycle (TCA cycle); Alanine, aspartate and glutamate metabolism; Valine, leucine and isoleucine biosynthesis; Pyruvate metabolism; Propanoate metabolism; Nicotinate and nicotinamide metabolism
